MapMan bin: Redox homeostasis > thiol-based redox regulation > peroxiredoxin activities
Species: Vaccinium macrocarpon
Database: MapMan bin assignment (PLAZA 5.0)
Identifier: 10.4.2
Parent bin: Redox homeostasis > thiol-based redox regulation
Child terms with annotated genes: Redox homeostasis > thiol-based redox regulation > peroxiredoxin activities > typical 2-Cys peroxiredoxin (2-CysPrx) (1); Redox homeostasis > thiol-based redox regulation > peroxiredoxin activities > atypical 2-Cys peroxiredoxin (PrxQ) (2); Redox homeostasis > thiol-based redox regulation > peroxiredoxin activities > type-2 peroxiredoxin (PrxII) (2)

Redox homeostasis > thiol-based redox regulation > peroxiredoxin activities > typical 2-Cys peroxiredoxin (2-CysPrx) (1):
- vmacro07464

Redox homeostasis > thiol-based redox regulation > peroxiredoxin activities > atypical 2-Cys peroxiredoxin (PrxQ) (2):
vmacro17087 vmacro17088

Redox homeostasis > thiol-based redox regulation > peroxiredoxin activities > type-2 peroxiredoxin (PrxII) (2):
vmacro18879, vmacro20726
